DNA replication - Aequorivita sublithincola
KEGG pathway asl03030
Organism: Aequorivita sublithincola (Prokaryotes > Bacteria > Bacteroidota > Aequorivita)
Genes are placed on KEGG's reference pathway by orthology. The organism may not use every step.
Class: Genetic Information Processing > Replication and repair

Genes
  Aeqsu_0751: exonuclease, DNA polymerase III, epsilon subunit family [K02342; EC 2.7.7.7]
  Aeqsu_2087: DNA polymerase III epsilon subunit-like 3'-5' exonuclease [K02342; EC 2.7.7.7]
  Aeqsu_3215: DNA polymerase III, alpha subunit (gram-positive type) [K02342; EC 2.7.7.7]
  Aeqsu_1601: DNA-directed DNA polymerase III PolC [K02337; EC 2.7.7.7]
  Aeqsu_3118: DNA-directed DNA polymerase III PolC [K02337; EC 2.7.7.7]
  Aeqsu_2517: DNA polymerase III, subunit gamma/tau [K02343; EC 2.7.7.7]
  Aeqsu_1220: DNA polymerase III, gamma/tau subunit [K02341; EC 2.7.7.7]
  Aeqsu_2348: DNA polymerase III, delta subunit [K02340; EC 2.7.7.7]
  Aeqsu_2875: DNA polymerase III, beta subunit [K02338; EC 2.7.7.7]
  Aeqsu_0281: primary replicative DNA helicase [K02314; EC 5.6.2.3]
  Aeqsu_1864: DNA primase [K02316; EC 2.7.7.101]
  Aeqsu_1142: single stranded DNA-binding protein [K03111]
  Aeqsu_1350: single stranded DNA-binding protein [K03111]
  Aeqsu_1075: putative double-stranded RNA/RNA-DNA hybrid binding protein [K03469; EC 3.1.26.4]
  Aeqsu_1698: ribonuclease HII [K03470; EC 3.1.26.4]
  Aeqsu_0965: DNA polymerase I [K02335; EC 2.7.7.7]
  Aeqsu_3237: DNA ligase, NAD-dependent [K01972; EC 6.5.1.2]
